Organism: Punica granatum
Source: MapMan bin assignment (PLAZA 5.0)

Genes assigned to this bin (1):
- PGR142G0038

MapMan bin: Cell cycle organisation > mitosis and meiosis > meiotic recombination > DNA strand exchange > recombinase (DMC1)
Identifier: 13.3.5.4.1
Parent bin: Cell cycle organisation > mitosis and meiosis > meiotic recombination > DNA strand exchange
